Redox homeostasis > hydrogen peroxide removal > ascorbate-glutathione cycle > ascorbate peroxidase (APX)
Ostreococcus lucimarinus, MapMan bin assignment (Mercator4 X4, Ensembl Plants 39)

Identifier: 10.4.1.1
Parent bin: Redox homeostasis > hydrogen peroxide removal > ascorbate-glutathione cycle

Genes assigned to this bin (4):
OSTLU_32890 OSTLU_4354 OSTLU_6186 OSTLU_93205
